Pathway: Biosynthesis of unsaturated fatty acids - Tenacibaculum jejuense
KEGG pathway tje01040
Organism: Tenacibaculum jejuense (Prokaryotes > Bacteria > Bacteroidota > Tenacibaculum)
The steps and any description are KEGG's general ones. This genome's genes are matched to them by orthology.
Class: Metabolism > Lipid metabolism

## Reactions
* Palmitoyl-CoA => Hexadecanoic acid. Palmitoyl-CoA + H2O <=> CoA + Hexadecanoic acid (R01274, EC 3.1.2.20). Catalysed by acyl-CoA thioesterase II: tesB (TJEJU_0287).
* Octadecanoyl-[acyl-carrier protein] => Oleoyl-[acyl-carrier protein]. Octadecanoyl-[acyl-carrier protein] + 2 Reduced ferredoxin + Oxygen + 2 H+ <=> Oleoyl-[acyl-carrier protein] + 2 Oxidized ferredoxin + 2 H2O (R03370, EC 1.14.19.2). Catalysed by acyl-[acyl-carrier protein] desaturase: TJEJU_3958.
